Cell cycle organisation > mitosis and meiosis > meiotic recombination > DNA strand exchange > RAD51c-XRCC3 accessory DSB repair heterodimer > component RAD51C
Daucus carota, MapMan bin assignment (PLAZA 5.0)

Identifier: 13.3.5.4.3.1
Parent bin: Cell cycle organisation > mitosis and meiosis > meiotic recombination > DNA strand exchange > RAD51c-XRCC3 accessory DSB repair heterodimer

Genes assigned to this bin (1):
- DCAR_031520
